Organism: Digitaria exilis
Source: MapMan bin assignment (PLAZA 5.0)

Genes assigned to this bin (6):
Dexi2A01G0018630, Dexi4B01G0007290, Dexi1A01G0027340, Dexi4A01G0006960, Dexi1B01G0028130, Dexi2B01G0017420

MapMan bin: Photosynthesis > calvin cycle > ribulose-1,5-bisphosphat carboxylase/oxygenase (RuBisCo) activity > RuBisCo assembly > auxiliary co-chaperone (CPN20)
Identifier: 1.2.1.2.2
Parent bin: Photosynthesis > calvin cycle > ribulose-1,5-bisphosphat carboxylase/oxygenase (RuBisCo) activity > RuBisCo assembly
